Reactions with no subsystem in Caloramator australicus RC3
Subsystem of EMBL GEMs Caloramator australicus RC3, a genome-scale metabolic model of Caloramator australicus RC3. It holds 15 reactions and 9 genes.

1. Alcohol dehydrogenase (propanol), EC 1.1.1.202
   NAD+ + 1-Propanol ⇌ H+ + NADH + Propanal  (cytosol)
   Genes: WP_008908210.1

2. Acetaldehyde:ferredoxin oxidoreductase
   Acetaldehyde + H2O + Ferredoxin (oxidized form 4:2) → Acetate + 3 H+ + Ferredoxin (reduced form 4:2)  (cytosol)
   Genes: WP_008907768.1

3. Pyruvate synthase
   CoA + Pyruvate + Ferredoxin (oxidized form 4:2) ⇌ Acetyl-CoA + CO2 + H+ + Ferredoxin (reduced form 4:2)  (cytosol)
   Genes: WP_008907926.1

4. Cysteine transaminase irreversible, EC 2.6.1.3
   L-Glutamate + Mercaptopyruvate → 2-Oxoglutarate + L-Cysteine  (cytosol)

5. Cysteine lyase (nadph)
   L-Cysteine + H+ + NADPH → L-Alanine + Hydrogen sulfide + NADP+  (cytosol)
   Genes: WP_008909297.1

6. Biomass reaction
   0.000215957 10-Formyltetrahydrofolate + 0.497466 L-Alanine + 0.000215957 S-Adenosyl-L-methionine + 0.286451 L-Arginine + 0.233442 L-Asparagine + 0.233442 L-Aspartate + 52.4155 ATP + 0.00504062 Calcium + 0.00504062 Chloride + 0.000557809 CoA + 9.68419e-05 Co2+ + 0.129292 CTP + 0.000686609 Cu2+ + 0.0886878 L-Cysteine + 0.0253397 DATP + 0.0261638 DCTP + 0.0261638 DGTP + 0.0253397 DTTP + 0.000215957 FAD + 0.00650293 Fe2+ + 0.00756142 Fe3+ + 0.254849 L-Glutamine + 0.254849 L-Glutamate + 0.59329 Glycine + 0.208303 GTP + 47.0666 H2O + 0.0917461 L-Histidine + 0.281354 L-Isoleucine + 0.189029 Potassium + 0.436303 L-Leucine + 0.332324 L-Lysine + 0.148832 L-Methionine + 0.00840103 Magnesium + 0.000215957 5,10-Methylenetetrahydrofolate + 0.000669178 Mn2+ + 9.68419e-05 Menaquinol 8 + 0.00177318 NAD+ + 0.000432883 NADP+ + 0.179414 L-Phenylalanine + 0.214074 L-Proline + 0.000215957 Pyridoxal 5'-phosphate + 0.000215957 Riboflavin + 0.208977 L-Serine + 0.004201 Sulfate + 0.000215957 5,6,7,8-Tetrahydrofolate + 0.000215957 Thiamine diphosphate + 0.245675 L-Threonine + 0.0550478 L-Tryptophan + 0.133541 L-Tyrosine + 0.0968419 Undecaprenyl-diphospho-N-acetylmuramoyl-(N-acetylglucosamine)-L-ala-D-glu-meso-2,6-diaminopimeloyl-D-ala-D-ala + 0.139553 UTP + 0.409798 L-Valine + 0.000330231 Zinc → 52.2462 ADP + 52.2462 H+ + 52.242 Phosphate + 0.749462 Diphosphate  (cytosol)

7. SCYSSL
   2 Reduced glutathione + S-Sulfo-L-cysteine ⇌ L-Cysteine + Oxidized glutathione + H+ + Sulfite  (cytosol)

8. 3 hydroxyacyl CoA dehydratase  3 hydroxydodecanoyl CoA
   (S)-3-Hydroxydodecanoyl-CoA ⇌ H2O + Trans Dodec 2 enoyl CoA  (cytosol)

9. Glutaredoxin reductase, EC 1.8.4.2
   Glutaredoxin (oxidized) + 2 Reduced glutathione → Glutaredoxin (reduced) + Oxidized glutathione  (cytosol)
   Genes: WP_083852876.1

10. 3 hydroxyacyl CoA dehydrogenase  acetoacetyl CoA
   Acetoacetyl-CoA + H+ + NADH ⇌ NAD+ + S 3 Hydroxybutyryl CoA  (cytosol)
   Genes: WP_040306303.1

11. 3 hydroxyacyl CoA dehydratase  3 hydroxybutanoyl CoA
   S 3 Hydroxybutyryl CoA ⇌ Crotonoyl-CoA + H2O  (cytosol)

12. 3-ketoacyl-CoA thiolase, EC 2.3.1.9
   3-Oxodecanoyl-CoA + CoA → Acetyl-CoA + Octanoyl-CoA (n-C8:0CoA)  (cytosol)

13. 3-ketoacyl-CoA thiolase, EC 2.3.1.9
   3-Oxohexadecanoyl-CoA + CoA → Acetyl-CoA + Tetradecanoyl-CoA (n-C14:0CoA)  (cytosol)

14. NADH oxidase, EC 1.6.3.3
   H+ + NADH + O2 → Hydrogen peroxide + NAD+  (cytosol)
   Genes: WP_008907468.1 and WP_008907469.1

15. Phosphoglycerate mutase, EC 5.4.2.12
   3-Phospho-D-glycerate ⇌ D-Glycerate 2-phosphate  (cytosol)
   Genes: WP_008909474.1